Acetyl-CoA biosynthesis in Confluentibacter flavum

Class: Metabolic intermediate biosynthesis. Proteins placed by automatic annotation (unreviewed entries).

Sub-pathway: acetyl-CoA from acetate
Step 1 of 2: acetate kinase (EC 2.7.2.1). Genes: ackA (CSW08_02730, A0A2N3HNN1)
  acetate + ATP = acetyl phosphate + ADP [RHEA:11352]
Step 2 of 2: phosphate acetyltransferase (EC 2.3.1.8). Genes: CSW08_02735 (A0A2N3HND9)
  acetyl-CoA + phosphate = acetyl phosphate + CoA [RHEA:19521]
